Lipopolysaccharide biosynthesis in unclassified Cloacibacillus (metagenomic species pangenome msp_0846)
Subsystem of Gut microbiome atlas model msp_0846, a genome-scale metabolic model of unclassified Cloacibacillus (metagenomic species pangenome msp_0846). It holds 11 reactions.
The model file names no subsystems; reactions are grouped by the subsystem or pathway that their identifiers have in BiGG, VMH, KEGG or MetaCyc, so a group may be only a fragment of its pathway.

reaction | equation | compartment | EC | gene rule | PMID
2-Dehydro-3-deoxy-D-octonate-8-phosphate | H2O + Phosphoenolpyruvate + D-Arabinose5-phosphate → Phosphate + H+ + 3-Deoxy-D-manno-octulosonate8-phosphate | cytosol | 2.5.1.55, 4.1.2.16 | - | -
3-Deoxy-D-manno-octulosonate-8-phosphate 8-phosphohydrolase | H2O + 3-Deoxy-D-manno-octulosonate8-phosphate → Phosphate + H+ + KDO | cytosol | 3.1.3.45 | - | -
ATP:2,3,2',3'-tetrakis(3-hydroxytetradecanoyl)-D-glucosaminyl-beta- | ATP + Lipid A disaccharide → ADP + Lipid IV(A) | cytosol | 2.7.1.130 | - | -
3-deoxy-D-manno-octulosonic acid transferase | CMP-KDO + Lipid IV(A) ⇌ CMP + KDO-lipid IV(A) | cytosol | 2.-.-.- | - | -
3-deoxy-D-manno-octulosonic acid transferase | CMP-KDO + KDO-lipid IV(A) ⇌ CMP + kdo2-lipid iva | cytosol | 2.-.-.- | - | -
Endotoxin Synthesis (lauroyl transferase) | kdo2-lipid iva + Dodecanoyl-ACP → Lauroyl-KDO2-lipid IV(A) + ACP | cytosol | 2.3.1.- | - | -
D-glycero-D-manno-hepose 1-phosphate adenyltransferase | ATP + D-Glycero-D-manno-heptose1-phosphate ⇌ PPi + ADP-D-glycero-D-manno-heptose | cytosol | 2.7.-.-, 2.7.7.- | - | -
D-glycero-D-manno-heptose 7-phosphate kinase | ATP + D-Glycero-D-manno-heptose7-phosphate → ADP + D-Glycero-D-manno-heptose1-7-bisphosphate | cytosol | 2.7.-.-, 2.7.1.- | - | -
(R)-3-Hydroxytetradecanoly-[acyl-carrier-protein]:UDP-N-acetyl- | UDP-N-acetylglucosamine + HMA → UDP-3-O-(beta-hydroxymyristoyl)-N-acetylglucosamine + ACP | cytosol | 2.3.1.129 | - | -
UDP-3-O-acetylglucosamine deacetylase | H2O + UDP-3-O-(beta-hydroxymyristoyl)-N-acetylglucosamine → Acetate + UDP-3-O-(beta-hydroxymyristoyl)-D-glucosamine | cytosol | 3.5.1.- | - | -
UDP-3-O-(3-hydroxymyristoyl)glucosamine acyltransferase | UDP-3-O-(beta-hydroxymyristoyl)-D-glucosamine + HMA → H+ + UDP-2,3-bis(3-hydroxytetradecanoyl)glucosamine + ACP | cytosol | 2.3.1.- | - | -